wax esters biosynthesis I

Organism: Zea mays Ms71
Source: MaizeGDB_E2P2_Ms71 E2P2 pathway table (computationally predicted pathway/genome database)

Reaction steps:
1. a long-chain fatty acyl-CoA + 2 NADPH + 2 H+ => a long-chain fatty alcohol + coenzyme A + 2 NADP+ (EC 1.2.1.84; RXN-9344)
   enzyme: alcohol-forming fatty acyl-CoA reductase (NADPH), encoded by Zm00035ab040580, Zm00035ab040590, Zm00035ab040600, Zm00035ab181280, Zm00035ab207800, Zm00035ab320290, Zm00035ab417240
2. a long-chain fatty acyl-CoA + a long-chain fatty alcohol => coenzyme A + a long-chain alcohol--long-chain acyl wax ester (EC 2.3.1.75; 2.3.1.75-RXN)
   enzyme: long-chain-alcohol O-fatty-acyltransferase, encoded by Zm00035ab082840, Zm00035ab089620, Zm00035ab161720, Zm00035ab163380, Zm00035ab306600, Zm00035ab418620, Zm00035ab441920

Genes (14): Zm00035ab040580, Zm00035ab040590, Zm00035ab040600, Zm00035ab181280, Zm00035ab207800, Zm00035ab320290, Zm00035ab417240, Zm00035ab082840, Zm00035ab089620, Zm00035ab161720, Zm00035ab163380, Zm00035ab306600, Zm00035ab418620, Zm00035ab441920

Identifier: PWY-5884
Synonyms: jojoba wax biosynthesis; liquid seed wax biosynthesis
Pathway class: Fatty Acid and Lipid Biosynthesis
Evidence in the reference record: computational

Summary (from the reference record of this pathway):
Seeds of jojoba, a desert shrub contain an unique lipid or esters of very long-chain fatty acids (18:1, 20:1, 22:1) and long-chain alcohols. It is unique among higher plants in that the seed that has storage lipids in the form of liquid wax [PMID 10712527]. The waxes are produced in developing embryos during seed formation. The commercial interest in cultivating this plant for industrial and pharmaceutical use of its wax has lead to the identification of the biosynthetic pathways and some genes have been cloned. Transgenic technology has enabled the engineering of these genes into other plants with promising results. Several U.S patents exists for the enzymes of this pathway given their potential use in industry [PMID 8742713]. This pathway is carried forward by a alcohol forming FAR (fatty acyl-CoA reductase) that is part of the integral membrane, they carry out the reduction of fatty acyl-CoA to a fatty alcohol by a four-electron transfer [PMID 10712526]. NADH or NADPH are used as cofactors, the reaction proceeds through an aldehyde that is not released. These enzymes are distinct from other soluble FAR's that carry out the reduction in a two step electron transfer yielding an aldehyde and a second step is involved in the formation of an alcohol. Jojoba wax synthase shares protein sequence identity with seven Arabidopsis genes, though none have been isolated yet. Co-expression of the enzyme complement of jojoba KCS, FAR and WS in transgenic Arabidopsis plants resulted in the production of large amounts of wax in the seeds. Wax monoester production in mammals seems to be carried out by enzymes that do not have similarities with the plant wax synthases described in this pathway based on the cloning and characterization of wax synthase from mouse preputial glands [PMID 15220349].
